Proline biosynthesis in Streptosporangium roseum DSM 43021

Genome GCF_000024865.1 (Actinomycetota); 4 of 4 orthologous groups present.

- ProB, Glutamate 5-kinase (COG0263; EC 2.7.2.11): SROS_RS35030 (WP_012893685.1, 374 aa)
  L-glutamate + ATP = L-glutamyl 5-phosphate + ADP
- ProA, Gamma-glutamyl phosphate reductase (COG0014; EC 1.2.1.41): SROS_RS35025 (WP_012893684.1, 429 aa)
  L-glutamate 5-semialdehyde + phosphate + NADP(+) = L-glutamyl 5-phosphate + NADPH + H(+)
- ProC, Pyrroline-5-carboxylate reductase (COG0345; EC 1.5.1.2): SROS_RS02515 (WP_012887303.1, 264 aa)
  (1) L-proline + NAD(+) = (S)-1-pyrroline-5-carboxylate + NADH + 2 H(+). (2) L-proline + NADP(+) = (S)-1-pyrroline-5-carboxylate + NADPH + 2 H(+)
- OCDMu, Ornithine cyclodeaminase (COG2423; EC 4.3.1.12): SROS_RS01510 (WP_012887100.1, 317 aa), SROS_RS18230 (WP_012890419.1, 314 aa), SROS_RS24370 (WP_012891571.1, 319 aa), SROS_RS28910 (WP_012892465.1, 308 aa)
  L-ornithine = L-proline + NH4(+)
